Organism: Camelina sativa
Source: PlantRegMap
Method: promoter motif matches that lie in conserved elements or pass the FunTFBS conservation filter

Targets with a functional binding site (FunTFBS) (66):
Csa00641s020, Csa01g007490, Csa01g015300, Csa01g023840, Csa01g024200, Csa02g007440, Csa03g006160, Csa03g026330, Csa03g029260, Csa03g055100, Csa04g043530, Csa04g043810, Csa05g011860, Csa05g029690, Csa05g032220, Csa05g085630, Csa06g032880, Csa07g011340, Csa07g057400, Csa07g059110, Csa07g064570, Csa08g015970, Csa08g060800, Csa09g022500, Csa09g024200,
Csa09g069610, Csa09g077300, Csa09g080750, Csa09g084700, Csa09g092570, Csa09g097920, Csa10g018400, Csa10g031110, Csa10g040160, Csa10g049920, Csa11g086080, Csa11g091140, Csa12g078160, Csa13g003750, Csa14g005720, Csa14g027910, Csa15g001100, Csa15g017100, Csa15g018740, Csa15g030900, Csa15g031470, Csa16g005750, Csa16g047990, Csa16g049670, Csa17g008040,
Csa17g034620, Csa18g014630, Csa18g025380, Csa18g030600, Csa18g030620, Csa19g011180, Csa19g018360, Csa19g020880, Csa19g021070, Csa19g028520, Csa19g029130, Csa19g029580, Csa19g033950, Csa20g020610, Csa20g074600, Csa20g074610

Regulon: Csa13g018600 targets
